Removal of aminoterminal propeptides from gamma-carboxylated proteins

Organism: Sus scrofa
Source: Reactome R-SSC-159782; GO: protein processing (GO:0016485)

Inferred computationally, by protein orthology, from the curated human pathway; names of forms and residue numbers follow that pathway's proteins.

Part of: Gamma-carboxylation, transport, and amino-terminal cleavage of proteins

Evidence (PubMed): 1629222, 8473289, 9108399, 8463288, 8846780

Steps (the source gives no order):

Step 1. Furin cleaves pro-factor VII to factor VII
Inputs: F7(21-466) {L-gamma-carboxyglutamic acid at 95, L-gamma-carboxyglutamic acid at 89, L-gamma-carboxyglutamic acid at 86, L-gamma-carboxyglutamic acid at 85, L-gamma-carboxyglutamic acid at 80, L-gamma-carboxyglutamic acid at 79, L-gamma-carboxyglutamic acid at 76, L-gamma-carboxyglutamic acid at 74, L-gamma-carboxyglutamic acid at 67}
Outputs: F7(21-60) + F7(61-466) {L-gamma-carboxyglutamic acid at 95, L-gamma-carboxyglutamic acid at 89, L-gamma-carboxyglutamic acid at 86, L-gamma-carboxyglutamic acid at 85, L-gamma-carboxyglutamic acid at 80, L-gamma-carboxyglutamic acid at 79, L-gamma-carboxyglutamic acid at 76, L-gamma-carboxyglutamic acid at 74, L-gamma-carboxyglutamic acid at 67}
Location: Golgi lumen
Catalysed by: FURIN [Golgi membrane], serine-type endopeptidase activity (EC 3.4.21.-)
Evidence (PubMed): 8473289
Follows, from another pathway: Gamma-carboxy pro-factor VII transport from the endoplasmic reticulum to the Golgi apparatus (in Transport of gamma-carboxylated protein precursors from the endoplasmic reticulum to the Golgi apparatus)

Step 2. Furin cleaves pro-GAS6 to GAS6
Inputs: 11xCbxE-GAS6(31-678)
Outputs: 11xCbxE-GAS6(39-678) + GAS6(31-38)
Location: Golgi lumen
Catalysed by: FURIN [Golgi membrane], serine-type endopeptidase activity (EC 3.4.21.-)
Where:
  11xCbxE-GAS6(31-678): with L-gamma-carboxyglutamic acid at 54, L-gamma-carboxyglutamic acid at 55, L-gamma-carboxyglutamic acid at 62, L-gamma-carboxyglutamic acid at 64, L-gamma-carboxyglutamic acid at 67, L-gamma-carboxyglutamic acid at 68, L-gamma-carboxyglutamic acid at 73, L-gamma-carboxyglutamic acid at 74, L-gamma-carboxyglutamic acid at 77, L-gamma-carboxyglutamic acid at 80, L-gamma-carboxyglutamic acid at 84
  11xCbxE-GAS6(39-678): with L-gamma-carboxyglutamic acid at 54, L-gamma-carboxyglutamic acid at 55, L-gamma-carboxyglutamic acid at 62, L-gamma-carboxyglutamic acid at 64, L-gamma-carboxyglutamic acid at 67, L-gamma-carboxyglutamic acid at 68, L-gamma-carboxyglutamic acid at 73, L-gamma-carboxyglutamic acid at 74, L-gamma-carboxyglutamic acid at 77, L-gamma-carboxyglutamic acid at 80, L-gamma-carboxyglutamic acid at 84
Evidence (PubMed): 8473289
Follows, from another pathway: Gamma-carboxy pro-GAS6 transport from the endoplasmic reticulum to the Golgi apparatus (in Transport of gamma-carboxylated protein precursors from the endoplasmic reticulum to the Golgi apparatus)

Step 3. Furin cleaves pro-protein C to protein C
Inputs: pro-protein C
Outputs: protein C + PROC(33-42)
Location: Golgi lumen
Catalysed by: FURIN [Golgi membrane], serine-type endopeptidase activity (EC 3.4.21.-)
Where:
  pro-protein C = complex of PROC(200-461), 8xCbxE-3D-PROC(33-197)
  8xCbxE-3D-PROC(33-197): with L-gamma-carboxyglutamic acid at 71, L-gamma-carboxyglutamic acid at 68, L-gamma-carboxyglutamic acid at 67, L-gamma-carboxyglutamic acid at 62, L-gamma-carboxyglutamic acid at 61, L-gamma-carboxyglutamic acid at 58, L-gamma-carboxyglutamic acid at 56, L-gamma-carboxyglutamic acid at 49, (2S,3R)-3-hydroxyaspartic acid at 113
  protein C = complex of PROC(200-461), 8xCbxE-3D-PROC(43-197)
  8xCbxE-3D-PROC(43-197): with L-gamma-carboxyglutamic acid at 71, L-gamma-carboxyglutamic acid at 68, L-gamma-carboxyglutamic acid at 67, L-gamma-carboxyglutamic acid at 62, L-gamma-carboxyglutamic acid at 61, L-gamma-carboxyglutamic acid at 58, L-gamma-carboxyglutamic acid at 56, L-gamma-carboxyglutamic acid at 49, (2S,3R)-3-hydroxyaspartic acid at 113
Evidence (PubMed): 8473289
Follows, from another pathway: Gamma-carboxy pro-protein C transport from the endoplasmic reticulum to the Golgi apparatus (in Transport of gamma-carboxylated protein precursors from the endoplasmic reticulum to the Golgi apparatus)

Step 4. Furin cleaves pro-factor X to factor X
Inputs: pro-factor X
Outputs: F10(32-40) + factor X
Location: Golgi lumen
Catalysed by: FURIN [Golgi membrane], serine-type endopeptidase activity (EC 3.4.21.-)
Where:
  pro-factor X = complex of F10(183-488), 11xCbxE-3D-F10(32-179)
  11xCbxE-3D-F10(32-179): with L-gamma-carboxyglutamic acid at 79, L-gamma-carboxyglutamic acid at 72, L-gamma-carboxyglutamic acid at 69, L-gamma-carboxyglutamic acid at 66, L-gamma-carboxyglutamic acid at 65, L-gamma-carboxyglutamic acid at 60, L-gamma-carboxyglutamic acid at 59, L-gamma-carboxyglutamic acid at 56, L-gamma-carboxyglutamic acid at 54, L-gamma-carboxyglutamic acid at 47, L-gamma-carboxyglutamic acid at 46, (2S,3R)-3-hydroxyaspartic acid at 103
  factor X = complex of F10(183-488), 11xCbxE-3D-F10(41-179)
  11xCbxE-3D-F10(41-179): with L-gamma-carboxyglutamic acid at 79, L-gamma-carboxyglutamic acid at 72, L-gamma-carboxyglutamic acid at 69, L-gamma-carboxyglutamic acid at 66, L-gamma-carboxyglutamic acid at 65, L-gamma-carboxyglutamic acid at 60, L-gamma-carboxyglutamic acid at 59, L-gamma-carboxyglutamic acid at 56, L-gamma-carboxyglutamic acid at 54, L-gamma-carboxyglutamic acid at 47, (2S,3R)-3-hydroxyaspartic acid at 103, L-gamma-carboxyglutamic acid at 46
Evidence (PubMed): 8473289
Follows, from another pathway: Gamma-carboxy pro-factor X transport from the endoplasmic reticulum to the Golgi apparatus (in Transport of gamma-carboxylated protein precursors from the endoplasmic reticulum to the Golgi apparatus)

Step 5. Furin cleaves pro-BGLAP to BGLAP
Inputs: 3xCbxE-BGLAP(24-100)
Outputs: BGLAP(24-51) + 3xCbxE-BGLAP(52-100)
Location: Golgi lumen
Catalysed by: FURIN [Golgi membrane], serine-type endopeptidase activity (EC 3.4.21.-)
Where:
  3xCbxE-BGLAP(24-100): with L-gamma-carboxyglutamic acid at 68, L-gamma-carboxyglutamic acid at 72, L-gamma-carboxyglutamic acid at 75
  3xCbxE-BGLAP(52-100): with L-gamma-carboxyglutamic acid at 68, L-gamma-carboxyglutamic acid at 72, L-gamma-carboxyglutamic acid at 75
Evidence (PubMed): 8473289
Follows, from another pathway: Gamma-carboxy pro-BGLAP transport from the endoplasmic reticulum to the Golgi apparatus (in Transport of gamma-carboxylated protein precursors from the endoplasmic reticulum to the Golgi apparatus)

Step 6. Furin cleaves pro-protein S to protein S
Inputs: 11xCbxE-PROS1(25-676) [Golgi membrane]
Outputs: 11xCbxE-PROS1 [Golgi membrane] + PROS1(25-41) [Golgi lumen]
Catalysed by: FURIN [Golgi membrane], serine-type endopeptidase activity (EC 3.4.21.-)
Where:
  11xCbxE-PROS1(25-676): with L-gamma-carboxyglutamic acid at 77, L-gamma-carboxyglutamic acid at 73, L-gamma-carboxyglutamic acid at 70, L-gamma-carboxyglutamic acid at 67, L-gamma-carboxyglutamic acid at 66, L-gamma-carboxyglutamic acid at 61, L-gamma-carboxyglutamic acid at 60, L-gamma-carboxyglutamic acid at 57, L-gamma-carboxyglutamic acid at 55, L-gamma-carboxyglutamic acid at 48, L-gamma-carboxyglutamic acid at 47
  11xCbxE-PROS1: with L-gamma-carboxyglutamic acid at 77, L-gamma-carboxyglutamic acid at 73, L-gamma-carboxyglutamic acid at 70, L-gamma-carboxyglutamic acid at 67, L-gamma-carboxyglutamic acid at 66, L-gamma-carboxyglutamic acid at 61, L-gamma-carboxyglutamic acid at 60, L-gamma-carboxyglutamic acid at 57, L-gamma-carboxyglutamic acid at 55, L-gamma-carboxyglutamic acid at 48, L-gamma-carboxyglutamic acid at 47
Evidence (PubMed): 8473289
Follows, from another pathway: Gamma-carboxy pro-protein S transport from the endoplasmic reticulum to the Golgi apparatus (in Transport of gamma-carboxylated protein precursors from the endoplasmic reticulum to the Golgi apparatus)

Step 7. Furin cleaves pro-factor IX to factor IX
Inputs: 12xCbxE-3D-F9(29-461)
Outputs: 12xCbxE-3D-F9(47-461) + F9(29-46)
Location: Golgi lumen
Catalysed by: FURIN [Golgi membrane], serine-type endopeptidase activity (EC 3.4.21.-)
Where:
  12xCbxE-3D-F9(29-461): with L-gamma-carboxyglutamic acid at 86, L-gamma-carboxyglutamic acid at 82, L-gamma-carboxyglutamic acid at 79, L-gamma-carboxyglutamic acid at 76, L-gamma-carboxyglutamic acid at 73, L-gamma-carboxyglutamic acid at 72, L-gamma-carboxyglutamic acid at 67, L-gamma-carboxyglutamic acid at 66, L-gamma-carboxyglutamic acid at 63, L-gamma-carboxyglutamic acid at 61, L-gamma-carboxyglutamic acid at 54, L-gamma-carboxyglutamic acid at 53, (2S,3R)-3-hydroxyaspartic acid at 110
  12xCbxE-3D-F9(47-461): with L-gamma-carboxyglutamic acid at 86, L-gamma-carboxyglutamic acid at 82, L-gamma-carboxyglutamic acid at 79, L-gamma-carboxyglutamic acid at 76, L-gamma-carboxyglutamic acid at 73, L-gamma-carboxyglutamic acid at 72, L-gamma-carboxyglutamic acid at 67, L-gamma-carboxyglutamic acid at 66, L-gamma-carboxyglutamic acid at 63, L-gamma-carboxyglutamic acid at 61, L-gamma-carboxyglutamic acid at 54, L-gamma-carboxyglutamic acid at 53, (2S,3R)-3-hydroxyaspartic acid at 110
Evidence (PubMed): 8473289
Follows, from another pathway: Gamma-carboxy pro-factor IX transport from the endoplasmic reticulum to the Golgi apparatus (in Transport of gamma-carboxylated protein precursors from the endoplasmic reticulum to the Golgi apparatus)

Step 8. Furin cleaves pro-prothrombin to prothrombin
Inputs: 10xCbxE-F2(25-622)
Outputs: 10xCbxE-F2(44-622) + F2(25-43)
Location: Golgi lumen
Catalysed by: FURIN [Golgi membrane], serine-type endopeptidase activity (EC 3.4.21.-)
Where:
  10xCbxE-F2(25-622): with L-gamma-carboxyglutamic acid at 75, L-gamma-carboxyglutamic acid at 72, L-gamma-carboxyglutamic acid at 69, L-gamma-carboxyglutamic acid at 68, L-gamma-carboxyglutamic acid at 63, L-gamma-carboxyglutamic acid at 62, L-gamma-carboxyglutamic acid at 59, L-gamma-carboxyglutamic acid at 57, L-gamma-carboxyglutamic acid at 50, L-gamma-carboxyglutamic acid at 49
  10xCbxE-F2(44-622): with L-gamma-carboxyglutamic acid at 75, L-gamma-carboxyglutamic acid at 72, L-gamma-carboxyglutamic acid at 69, L-gamma-carboxyglutamic acid at 68, L-gamma-carboxyglutamic acid at 63, L-gamma-carboxyglutamic acid at 62, L-gamma-carboxyglutamic acid at 59, L-gamma-carboxyglutamic acid at 57, L-gamma-carboxyglutamic acid at 50, L-gamma-carboxyglutamic acid at 49
Evidence (PubMed): 8473289
Follows, from another pathway: Gamma-carboxy pro-prothrombin transport from the endoplasmic reticulum to the Golgi apparatus (in Transport of gamma-carboxylated protein precursors from the endoplasmic reticulum to the Golgi apparatus)

Participating genes (9): BGLAP, F10, F2, F7, F9, FURIN, GAS6, PROC, PROS1